# Pantothenate and CoA biosynthesis - Gemmata massiliana
KEGG pathway gms00770
Organism: Gemmata massiliana (Prokaryotes > Bacteria > Planctomycetota > Gemmata)
Projected from a reference pathway through KEGG orthologs, so not all of it need apply to this organism.
Class: Metabolism > Metabolism of cofactors and vitamins

Pantothenate biosynthesis, valine/L-aspartate => pantothenate (module M00119, complete in this genome):
(1) L-Valine <=> 3-Methyl-2-oxobutanoic acid. L-Valine + 2-Oxoglutarate <=> 3-Methyl-2-oxobutanoic acid + L-Glutamate (R01214, EC 2.6.1.42). Catalysed by branched-chain amino acid aminotransferase: SOIL9_54460, SOIL9_68000.
(2) 3-Methyl-2-oxobutanoic acid => 2-Dehydropantoate. 5,10-Methylenetetrahydrofolate + 3-Methyl-2-oxobutanoic acid + H2O <=> Tetrahydrofolate + 2-Dehydropantoate (R01226, EC 2.1.2.11). Catalysed by 3-methyl-2-oxobutanoate hydroxymethyltransferase: SOIL9_74080.
(3) 2-Dehydropantoate <=> (R)-Pantoate. (R)-Pantoate + NADP+ <=> 2-Dehydropantoate + NADPH + H+ (R02472, EC 1.1.1.169). Catalysed by 2-dehydropantoate 2-reductase: SOIL9_02890.
(4) New starting compound: L-Aspartate => beta-Alanine. L-Aspartate <=> beta-Alanine + CO2 (R00489, EC 4.1.1.11). Catalysed by aspartate 1-decarboxylase: SOIL9_79230.
(5) (R)-Pantoate + beta-Alanine => Pantothenate. ATP + (R)-Pantoate + beta-Alanine <=> AMP + Diphosphate + Pantothenate (R02473, EC 6.3.2.1). Catalysed by pantoate--beta-alanine ligase: SOIL9_56730.

Coenzyme A biosynthesis, pantothenate => CoA (module M00120, complete in this genome):
(1) Pantothenate => D-4'-Phosphopantothenate. ATP + Pantothenate <=> ADP + D-4'-Phosphopantothenate (R03018, EC 2.7.1.33). Catalysed by type III pantothenate kinase: SOIL9_06510.
(2) D-4'-Phosphopantothenate => (R)-4'-Phosphopantothenoyl-L-cysteine. CTP + D-4'-Phosphopantothenate + L-Cysteine <=> CMP + Diphosphate + (R)-4'-Phosphopantothenoyl-L-cysteine (R04231, EC 6.3.2.5). Catalysed by phosphopantothenate---cysteine ligase (CTP): SOIL9_08040, SOIL9_40330, SOIL9_47980, SOIL9_55360.
(3) (R)-4'-Phosphopantothenoyl-L-cysteine => Pantetheine 4'-phosphate. (R)-4'-Phosphopantothenoyl-L-cysteine <=> Pantetheine 4'-phosphate + CO2 (R03269, EC 4.1.1.36). Catalysed by phosphopantothenoylcysteine decarboxylase: SOIL9_08030.
(4) Pantetheine 4'-phosphate <=> Dephospho-CoA. ATP + Pantetheine 4'-phosphate <=> Diphosphate + Dephospho-CoA (R03035, EC 2.7.7.3). Catalysed by pantetheine-phosphate adenylyltransferase: SOIL9_03690.
(5) Dephospho-CoA => CoA. ATP + Dephospho-CoA <=> ADP + CoA (R00130, EC 2.7.1.24). Catalysed by dephospho-CoA kinase: SOIL9_21520.

Further reactions:
  3-Aminopropanal => beta-Alanine. 3-Aminopropanal + NAD+ + H2O <=> beta-Alanine + NADH + H+ (R00904, EC 1.2.1.3). Catalysed by aldehyde dehydrogenase (NAD+): SOIL9_59540, SOIL9_82990.
  CoA + Apo-[acyl-carrier protein] => Acyl-carrier protein + Adenosine 3',5'-bisphosphate. CoA + Apo-[acyl-carrier protein] <=> Adenosine 3',5'-bisphosphate + Acyl-carrier protein (R01625, EC 2.7.8.7, 2.7.8.-). Catalysed by holo-[acyl-carrier protein] synthase: SOIL9_07700; 4'-phosphopantetheinyl transferase: SOIL9_21490.
  Acyl-carrier protein => Pantetheine 4'-phosphate + Apo-[acyl-carrier protein]. Acyl-carrier protein + H2O <=> Pantetheine 4'-phosphate + Apo-[acyl-carrier protein] (R01623, EC 3.1.4.14). Catalysed by acyl carrier protein phosphodiesterase: SOIL9_37490.
  Pyruvate => (S)-2-Acetolactate. (S)-2-Acetolactate + CO2 <=> 2 Pyruvate (R00226, EC 2.2.1.6). Catalysed by acetolactate synthase I/II/III large subunit: SOIL9_38330, SOIL9_62530, SOIL9_82560; acetolactate synthase I/III small subunit: SOIL9_82260.
  (S)-2-Acetolactate => (R)-2,3-Dihydroxy-3-methylbutanoate. (R)-2,3-Dihydroxy-3-methylbutanoate + NADP+ <=> (S)-2-Acetolactate + NADPH + H+ (R04439, EC 1.1.1.86). Catalysed by ketol-acid reductoisomerase: SOIL9_27260.
  (R)-2,3-Dihydroxy-3-methylbutanoate => 3-Methyl-2-oxobutanoic acid. (R)-2,3-Dihydroxy-3-methylbutanoate <=> 3-Methyl-2-oxobutanoic acid + H2O (R04441, EC 4.2.1.9). Catalysed by dihydroxy-acid dehydratase: SOIL9_32440.
  Pantetheine => Pantetheine 4'-phosphate. ATP + Pantetheine <=> ADP + Pantetheine 4'-phosphate (R02971, EC 2.7.1.33). Catalysed by type III pantothenate kinase: SOIL9_06510.
  N-((R)-Pantothenoyl)-L-cysteine => (R)-4'-Phosphopantothenoyl-L-cysteine. ATP + N-((R)-Pantothenoyl)-L-cysteine <=> ADP + (R)-4'-Phosphopantothenoyl-L-cysteine (R04391, EC 2.7.1.33). Catalysed by type III pantothenate kinase: SOIL9_06510.

Modules complete in this genome:
  Valine/isoleucine biosynthesis, pyruvate => valine / 2-oxobutanoate => isoleucine (M00019)
  Pantothenate biosynthesis, valine/L-aspartate => pantothenate (M00119)
  Coenzyme A biosynthesis, pantothenate => CoA (M00120)
